Pathway: Citrate cycle (TCA cycle) - Pseudomonas imrae
KEGG pathway pim00020
Organism: Pseudomonas imrae (Prokaryotes > Bacteria > other Gammaproteobacteria > Pseudomonas)
Derived from the reference map by orthology, which does not show that the pathway is active here.
Only part of this genome's gene assignments is listed here.
Class: Metabolism > Carbohydrate metabolism

[Citrate cycle, second carbon oxidation, 2-oxoglutarate => oxaloacetate (module M00011, complete in this genome)]
(1) 2-Oxoglutarate + Enzyme N6-(lipoyl)lysine => [Dihydrolipoyllysine-residue succinyltransferase] S-succinyldihydrolipoyllysine. 2-Oxoglutarate + Thiamin diphosphate <=> 3-Carboxy-1-hydroxypropyl-ThPP + CO2 (R00621, EC 1.2.4.2). Catalysed by 2-oxoglutarate dehydrogenase E1 component: OQ460_17525. Then: 3-Carboxy-1-hydroxypropyl-ThPP + Enzyme N6-(lipoyl)lysine <=> [Dihydrolipoyllysine-residue succinyltransferase] S-succinyldihydrolipoyllysine + Thiamin diphosphate (R03316, EC 1.2.4.2). Catalysed by 2-oxoglutarate dehydrogenase E1 component: OQ460_17525. Alternatively: 2-Oxoglutarate + Enzyme N6-(lipoyl)lysine <=> [Dihydrolipoyllysine-residue succinyltransferase] S-succinyldihydrolipoyllysine + CO2 (R01700, EC 1.2.4.2). Catalysed by 2-oxoglutarate dehydrogenase E1 component: OQ460_17525.
(2) [Dihydrolipoyllysine-residue succinyltransferase] S-succinyldihydrolipoyllysine <=> Succinyl-CoA + Enzyme N6-(dihydrolipoyl)lysine. Succinyl-CoA + Enzyme N6-(dihydrolipoyl)lysine <=> CoA + [Dihydrolipoyllysine-residue succinyltransferase] S-succinyldihydrolipoyllysine (R02570, EC 2.3.1.61). Catalysed by 2-oxoglutarate dehydrogenase E2 component (dihydrolipoamide succinyltransferase): odhB (OQ460_17520).
(3) Enzyme N6-(dihydrolipoyl)lysine <=> Enzyme N6-(lipoyl)lysine. Enzyme N6-(dihydrolipoyl)lysine + NAD+ <=> Enzyme N6-(lipoyl)lysine + NADH + H+ (R07618, EC 1.8.1.4). Catalysed by dihydrolipoyl dehydrogenase: lpdA (OQ460_15525), lpdA (OQ460_17515).
(4) Succinyl-CoA <=> Succinate. ATP + Succinate + CoA <=> ADP + Orthophosphate + Succinyl-CoA (R00405, EC 6.2.1.5). Catalysed by succinyl-CoA synthetase alpha subunit: sucD (OQ460_17505); succinyl-CoA synthetase beta subunit: sucC (OQ460_17510).
(5) Succinate <=> Fumarate. Quinone + Succinate <=> Hydroquinone + Fumarate (R02164, EC 1.3.5.1). Catalysed by succinate dehydrogenase flavoprotein subunit: sdhA (OQ460_17535); succinate dehydrogenase membrane anchor subunit: sdhD (OQ460_17540).
(6) Fumarate <=> (S)-Malate. (S)-Malate <=> Fumarate + H2O (R01082, EC 4.2.1.2). Catalysed by fumarate hydratase, class I: OQ460_06485.
(7) (S)-Malate => Oxaloacetate. Reaction R00342 or R00361.

[Pyruvate oxidation, pyruvate => acetyl-CoA (module M00307, complete in this genome)]
(1) Pyruvate + Thiamin diphosphate => 2-(alpha-Hydroxyethyl)thiamine diphosphate. Pyruvate + Thiamin diphosphate <=> 2-(alpha-Hydroxyethyl)thiamine diphosphate + CO2 (R00014, EC 1.2.4.1). Catalysed by pyruvate dehydrogenase E1 component: aceE (OQ460_03130), mdeB (OQ460_11290), aceE (OQ460_12395), aceE (OQ460_15240).
(2) 2-(alpha-Hydroxyethyl)thiamine diphosphate + Enzyme N6-(lipoyl)lysine <=> [Dihydrolipoyllysine-residue acetyltransferase] S-acetyldihydrolipoyllysine + Thiamin diphosphate (R03270, EC 1.2.4.1). Catalysed by pyruvate dehydrogenase E1 component: aceE, mdeB.
(3) [Dihydrolipoyllysine-residue acetyltransferase] S-acetyldihydrolipoyllysine <=> Acetyl-CoA + Enzyme N6-(dihydrolipoyl)lysine. Acetyl-CoA + Enzyme N6-(dihydrolipoyl)lysine <=> CoA + [Dihydrolipoyllysine-residue acetyltransferase] S-acetyldihydrolipoyllysine (R02569, EC 2.3.1.12). Catalysed by pyruvate dehydrogenase E2 component (dihydrolipoyllysine-residue acetyltransferase): aceF (OQ460_03125).
Alternative to steps 1-3: Pyruvate => Acetyl-CoA. Pyruvate + CoA + NAD+ <=> Acetyl-CoA + CO2 + NADH + H+ (R00209, EC 1.2.1.104). Catalysed by pyruvate dehydrogenase E1 component: aceE, mdeB; dihydrolipoyl dehydrogenase: lpdA; pyruvate dehydrogenase E2 component (dihydrolipoyllysine-residue acetyltransferase): aceF.
(4) Enzyme N6-(dihydrolipoyl)lysine <=> Enzyme N6-(lipoyl)lysine. Reaction R07618 (lpdA), as in step 3 of module M00011.

[Citrate cycle, first carbon oxidation, oxaloacetate => 2-oxoglutarate (module M00010, complete in this genome)]
(1) Oxaloacetate + Acetyl-CoA <=> Citrate. Citrate + CoA <=> Acetyl-CoA + H2O + Oxaloacetate (R00351, EC 2.3.3.1, 2.3.3.5). Catalysed by citrate synthase: gltA (OQ460_17550); 2-methylcitrate synthase: prpC (OQ460_08140).
(2) Citrate <=> Isocitrate. Citrate <=> cis-Aconitate + H2O (R01325, EC 4.2.1.3). Catalysed by aconitate hydratase 2 / 2-methylisocitrate dehydratase: acnB (OQ460_13380); aconitate hydratase A / 2-methylisocitrate dehydratase: acnA (OQ460_08570). Then: Isocitrate <=> cis-Aconitate + H2O (R01900, EC 4.2.1.3). Catalysed by aconitate hydratase 2 / 2-methylisocitrate dehydratase: acnB; aconitate hydratase A / 2-methylisocitrate dehydratase: acnA. Alternatively: Citrate <=> Isocitrate (R01324, EC 4.2.1.3). Catalysed by aconitate hydratase 2 / 2-methylisocitrate dehydratase: acnB; aconitate hydratase A / 2-methylisocitrate dehydratase: acnA.
(3) Isocitrate => 2-Oxoglutarate. Reaction R01899 then R00268 or R00267 or R00709.

[Further reactions]
Pyruvate => Oxaloacetate. ATP + Pyruvate + HCO3- <=> ADP + Orthophosphate + Oxaloacetate (R00344, EC 6.4.1.1). Catalysed by pyruvate carboxylase subunit B: oadA (OQ460_00530).

[Modules complete in this genome]
Citrate cycle, first carbon oxidation, oxaloacetate => 2-oxoglutarate (M00010)
Citrate cycle, second carbon oxidation, 2-oxoglutarate => oxaloacetate (M00011)
Gluconeogenesis, oxaloacetate => fructose-6P (M00003)
Pyruvate oxidation, pyruvate => acetyl-CoA (M00307)
Methylcitrate cycle (M00982)
